Arginine biosynthesis in Thioploca ingrica

Genome GCA_000828835.1 (Gammaproteobacteria); 11 of 12 orthologous groups present.

- ArgA, N-acetylglutamate synthase (COG1246; EC 2.3.1.1): THII_3177 (BAP57474.1, 447 aa), THII_3308 (BAP57605.1, 161 aa)
- ArgJ, Glutamate N-acetyltransferase (ornithine transacetylase) (COG1364; EC 2.3.1.1;EC 2.3.1.35): THII_1381 (BAP55678.1, 406 aa)
- ArgB, N-acetylglutamate kinase (COG0548; EC 2.7.2.8): THII_0558 (BAP54855.1, 301 aa), THII_3177 (BAP57474.1, 447 aa)
- ArgC, N-acetyl-gamma-glutamylphosphate reductase (COG0002; EC 1.2.1.38): THII_3822 (BAP58119.1, 345 aa)
- ArgD, Acetylornithine aminotransferase (COG4992; EC 2.6.1.11;EC 2.6.1.17): THII_0234 (BAP54531.1, 817 aa), THII_0712 (BAP55009.1, 395 aa)
- ArgE, Acetylornithine deacetylase (COG0624; EC 3.5.1.16): THII_2102 (BAP56399.1, 376 aa), THII_3179 (BAP57476.1, 385 aa)
- CarA, Carbamoylphosphate synthase small subunit (COG0505; EC 6.3.5.5): THII_0709 (BAP55006.1, 374 aa)
- CarB, Carbamoylphosphate synthase large subunit (COG0458; EC 6.3.5.5): THII_0708 (BAP55005.1, 1081 aa)
- ArgF, Ornithine carbamoyltransferase (COG0078; EC 2.1.3.3): THII_0713 (BAP55010.1, 306 aa)
- ArgG, Argininosuccinate synthase (COG0137; EC 6.3.4.5): THII_3941 (BAP58238.1, 404 aa)
- ArgH, Argininosuccinate lyase (COG0165; EC 4.3.2.1): THII_0752 (BAP55049.1, 459 aa)
Not found in this genome: ArgD (COG0160)
